Vocar.0011s0012 targets
Volvox carteri, PlantRegMap

Method: promoter scan with the factor's binding motif, no further support

Genes with the motif in their promoter (342):
Vocar.0012s0028, Vocar.0001s0156, Vocar.0021s0152, Vocar.0013s0194, Vocar.0021s0008, Vocar.0033s0172, Vocar.0008s0038, Vocar.0029s0065, Vocar.0046s0053, Vocar.0002s0423, Vocar.0069s0004, Vocar.0015s0037, Vocar.0008s0162, Vocar.0007s0062, Vocar.0029s0169, Vocar.0013s0163, Vocar.0003s0293, Vocar.0011s0232, Vocar.0019s0091, Vocar.0001s1250, Vocar.0003s0197, Vocar.0024s0169, Vocar.0019s0004, Vocar.0003s0108, Vocar.0015s0327,
Vocar.0019s0078, Vocar.0032s0101, Vocar.0001s1744, Vocar.0082s0019, Vocar.0002s0101, Vocar.0032s0017, Vocar.0002s0022, Vocar.0018s0074, Vocar.0002s0554, Vocar.0008s0030, Vocar.0194s0001, Vocar.0002s0252, Vocar.0006s0301, Vocar.0028s0140, Vocar.0013s0195, Vocar.0001s0647, Vocar.0014s0047, Vocar.0032s0130, Vocar.0026s0177, Vocar.0001s0610, Vocar.0041s0034, Vocar.0001s0953, Vocar.0009s0159, Vocar.0007s0330, Vocar.0008s0058,
Vocar.0001s0471, Vocar.0045s0057, Vocar.0064s0024, Vocar.0011s0034, Vocar.0011s0323, Vocar.0032s0016, Vocar.0019s0179, Vocar.0011s0193, Vocar.0001s0527, Vocar.0034s0113, Vocar.0030s0072, Vocar.0024s0045, Vocar.0031s0119, Vocar.0074s0015, Vocar.0003s0515, Vocar.0016s0241, Vocar.0016s0260, Vocar.0002s0613, Vocar.0050s0035, Vocar.0047s0034, Vocar.0004s0096, Vocar.0005s0071, Vocar.0026s0170, Vocar.0057s0050, Vocar.0002s0401,
Vocar.0020s0006, Vocar.0023s0108, Vocar.0023s0168, Vocar.0023s0088, Vocar.0050s0050, Vocar.0033s0039, Vocar.0001s1340, Vocar.0003s0301, Vocar.0001s0797, Vocar.0055s0045, Vocar.0001s0686, Vocar.0005s0228, Vocar.0024s0016, Vocar.0001s0687, Vocar.0045s0058, Vocar.0009s0166, Vocar.0005s0183, Vocar.0001s1459, Vocar.0084s0004, Vocar.0009s0040, Vocar.0004s0271, Vocar.0014s0103, Vocar.0001s0001, Vocar.0012s0272, Vocar.0003s0389,
Vocar.0033s0146, Vocar.0001s0534, Vocar.0018s0078, Vocar.0031s0096, Vocar.0005s0513, Vocar.0026s0126, Vocar.0013s0084, Vocar.0057s0045, Vocar.0084s0005, Vocar.0008s0089, Vocar.0014s0086, Vocar.0019s0045, Vocar.0012s0005, Vocar.0018s0212, Vocar.0003s0133, Vocar.0008s0170, Vocar.0020s0010, Vocar.0018s0057, Vocar.0021s0108, Vocar.0003s0314, Vocar.0030s0087, Vocar.0008s0109, Vocar.0023s0169, Vocar.0027s0046, Vocar.0012s0048,
Vocar.0028s0043, Vocar.0037s0143, Vocar.0035s0107, Vocar.0026s0155, Vocar.0031s0082, Vocar.0028s0046, Vocar.0002s0488, Vocar.0001s0182, Vocar.0047s0045, Vocar.0001s1313, Vocar.0003s0025, Vocar.0056s0038, Vocar.0001s1018, Vocar.0027s0032, Vocar.0001s1209, Vocar.0003s0516, Vocar.0001s1736, Vocar.0001s1771, Vocar.0001s1210, Vocar.0031s0007, Vocar.0001s0936, Vocar.0042s0054, Vocar.0054s0011, Vocar.0034s0094, Vocar.0026s0077,
Vocar.0019s0061, Vocar.0002s0356, Vocar.0005s0011, Vocar.0009s0091, Vocar.0006s0415, Vocar.0001s1323, Vocar.0045s0056, Vocar.0005s0227, Vocar.0012s0257, Vocar.0041s0070, Vocar.0001s1339, Vocar.0023s0205, Vocar.0016s0262, Vocar.0008s0164, Vocar.0043s0034, Vocar.0001s0980, Vocar.0013s0136, Vocar.0002s0375, Vocar.0011s0317, Vocar.0002s0220, Vocar.0006s0280, Vocar.0001s0083, Vocar.0001s0685, Vocar.0025s0008, Vocar.0015s0292,
Vocar.0001s0183, Vocar.0001s1598, Vocar.0017s0028, Vocar.0016s0163, Vocar.0024s0203, Vocar.0003s0302, Vocar.0071s0020, Vocar.0033s0050, Vocar.0030s0168, Vocar.0003s0057, Vocar.0002s0333, Vocar.0025s0033, Vocar.0001s1073, Vocar.0005s0070, Vocar.0065s0025, Vocar.0003s0029, Vocar.0036s0029, Vocar.0005s0413, Vocar.0021s0107, Vocar.0009s0116, Vocar.0005s0058, Vocar.0011s0086, Vocar.0063s0035, Vocar.0022s0076, Vocar.0028s0139,
Vocar.0058s0007, Vocar.0011s0287, Vocar.0045s0028, Vocar.0014s0104, Vocar.0001s1074, Vocar.0006s0210, Vocar.0008s0353, Vocar.0016s0258, Vocar.0053s0032, Vocar.0030s0027, Vocar.0013s0151, Vocar.0003s0082, Vocar.0008s0067, Vocar.0005s0182, Vocar.0008s0165, Vocar.0042s0026, Vocar.0007s0033, Vocar.0009s0167, Vocar.0027s0041, Vocar.0006s0015, Vocar.0001s0952, Vocar.0006s0127, Vocar.0045s0031, Vocar.0021s0151, Vocar.0031s0100,
Vocar.0034s0045, Vocar.0001s0848, Vocar.0035s0003, Vocar.0029s0155, Vocar.0023s0035, Vocar.0039s0008, Vocar.0015s0030, Vocar.0001s0578, Vocar.0130s0001, Vocar.0040s0009, Vocar.0006s0272, Vocar.0022s0131, Vocar.0005s0487, Vocar.0015s0031, Vocar.0003s0124, Vocar.0006s0249, Vocar.0020s0118, Vocar.0026s0098, Vocar.0005s0479, Vocar.0005s0199, Vocar.0005s0478, Vocar.0048s0050, Vocar.0012s0225, Vocar.0047s0035, Vocar.0008s0032,
Vocar.0057s0046, Vocar.0017s0109, Vocar.0065s0009, Vocar.0026s0185, Vocar.0015s0190, Vocar.0033s0147, Vocar.0002s0606, Vocar.0091s0012, Vocar.0001s0911, Vocar.0030s0106, Vocar.0002s0430, Vocar.0018s0151, Vocar.0032s0152, Vocar.0030s0032, Vocar.0007s0129, Vocar.0046s0004, Vocar.0009s0009, Vocar.0011s0223, Vocar.0004s0014, Vocar.0037s0105, Vocar.0009s0313, Vocar.0004s0169, Vocar.0026s0112, Vocar.0016s0197, Vocar.0026s0174,
Vocar.0001s1756, Vocar.0008s0339, Vocar.0024s0086, Vocar.0044s0064, Vocar.0015s0133, Vocar.0026s0063, Vocar.0008s0161, Vocar.0065s0017, Vocar.0001s1626, Vocar.0043s0072, Vocar.0040s0008, Vocar.0006s0097, Vocar.0039s0086, Vocar.0004s0045, Vocar.0002s0533, Vocar.0001s1174, Vocar.0027s0017, Vocar.0046s0051, Vocar.0001s1758, Vocar.0013s0232, Vocar.0012s0102, Vocar.0018s0213, Vocar.0024s0019, Vocar.0004s0301, Vocar.0049s0016,
Vocar.0005s0062, Vocar.0064s0023, Vocar.0075s0011, Vocar.0012s0277, Vocar.0001s1673, Vocar.0001s1251, Vocar.0008s0037, Vocar.0048s0021, Vocar.0007s0132, Vocar.0017s0110, Vocar.0022s0085, Vocar.0007s0053, Vocar.0005s0063, Vocar.0019s0171, Vocar.0001s0775, Vocar.0014s0203, Vocar.0024s0165, Vocar.0058s0025, Vocar.0005s0300, Vocar.0029s0111, Vocar.0024s0051, Vocar.0033s0025, Vocar.0042s0078, Vocar.0026s0069, Vocar.0007s0038,
Vocar.0001s0084, Vocar.0031s0117, Vocar.0015s0134, Vocar.0050s0027, Vocar.0018s0048, Vocar.0015s0038, Vocar.0001s1247, Vocar.0027s0031, Vocar.0026s0169, Vocar.0016s0083, Vocar.0042s0123, Vocar.0015s0250, Vocar.0001s0981, Vocar.0009s0310, Vocar.0011s0246, Vocar.0042s0009, Vocar.0054s0049
